Porphyrin metabolism - Pectinophora gossypiella (pink bollworm)
KEGG pathway pgw00860
Organism: Pectinophora gossypiella (pink bollworm) (Eukaryotes > Animals > Insects > Lepidoptera)
Derived from the reference map by orthology, which does not show that the pathway is active here.
Class: Metabolism > Metabolism of cofactors and vitamins

[Heme biosynthesis, animals and fungi, glycine => heme (module M00868, complete in this genome)]
1) Glycine => 5-Aminolevulinate. Succinyl-CoA + Glycine <=> 5-Aminolevulinate + CoA + CO2 (R00830, EC 2.3.1.37). Catalysed by 5-aminolevulinate synthase: Alas (126369473).
2) 5-Aminolevulinate => Porphobilinogen. 2 5-Aminolevulinate <=> Porphobilinogen + 2 H2O (R00036, EC 4.2.1.24). Catalysed by porphobilinogen synthase: 126382235.
3) Porphobilinogen => Hydroxymethylbilane. 4 Porphobilinogen + H2O <=> Hydroxymethylbilane + 4 Ammonia (R00084, EC 2.5.1.61). Catalysed by hydroxymethylbilane synthase: l(3)02640 (126378129).
4) Hydroxymethylbilane => Uroporphyrinogen III. Hydroxymethylbilane <=> Uroporphyrinogen III + H2O (R03165, EC 4.2.1.75). Catalysed by uroporphyrinogen-III synthase: Uros1 (126374579).
5) Uroporphyrinogen III => Coproporphyrinogen III. Uroporphyrinogen III <=> Coproporphyrinogen III + 4 CO2 (R03197, EC 4.1.1.37). Catalysed by uroporphyrinogen decarboxylase: Urod (126366493).
6) Coproporphyrinogen III => Protoporphyrinogen IX. Coproporphyrinogen III + Oxygen <=> Protoporphyrinogen IX + 2 CO2 + 2 H2O (R03220, EC 1.3.3.3). Catalysed by coproporphyrinogen III oxidase: Coprox (126371484).
7) Protoporphyrinogen IX => Protoporphyrin. Protoporphyrinogen IX + 3 Oxygen <=> Protoporphyrin + 3 Hydrogen peroxide (R03222, EC 1.3.3.4). Catalysed by protoporphyrinogen/coproporphyrinogen III oxidase: 126367336, Ppox (126369393).
8) Protoporphyrin => Heme. Protoporphyrin + Fe2+ <=> Heme + 2 H+ (R00310, EC 4.98.1.1). Catalysed by protoporphyrin/coproporphyrin ferrochelatase: FeCH (126379526).

[Heme biosynthesis, bacteria, glutamyl-tRNA => coproporphyrin III => heme (module M00926, partly present)]
1) L-Glutamyl-tRNA(Glu) => (S)-4-Amino-5-oxopentanoate. Reaction R04109. No gene is listed for this step.
2) (S)-4-Amino-5-oxopentanoate => 5-Aminolevulinate. Reaction R02272. No gene is listed for this step.
3) 5-Aminolevulinate => Porphobilinogen. Reaction R00036 (126382235), as in step 2 of module M00868.
4) Porphobilinogen => Hydroxymethylbilane. Reaction R00084 (l(3)02640), as in step 3 of module M00868.
5) Hydroxymethylbilane => Uroporphyrinogen III. Reaction R03165 (Uros1), as in step 4 of module M00868.
6) Uroporphyrinogen III => Coproporphyrinogen III. Reaction R03197 (Urod), as in step 5 of module M00868.
7) Coproporphyrinogen III => Coproporphyrin III. Coproporphyrinogen III + 3 Oxygen <=> Coproporphyrin III + 3 Hydrogen peroxide (R04178, EC 1.3.3.15). Catalysed by protoporphyrinogen/coproporphyrinogen III oxidase: 126367336, Ppox.
8) Coproporphyrin III => Fe-coproporphyrin III. Fe-coproporphyrin III + 2 H+ <=> Coproporphyrin III + Fe2+ (R11329, EC 4.99.1.9). Catalysed by protoporphyrin/coproporphyrin ferrochelatase: FeCH.
9) Fe-coproporphyrin III => Heme. Reaction R11522. No gene is listed for this step.

[Further reactions]
* L-Glutamate => L-Glutamyl-tRNA(Glu). tRNA(Glu) + L-Glutamate + ATP <=> L-Glutamyl-tRNA(Glu) + Diphosphate + AMP (R05578, EC 6.1.1.17). Catalysed by glutamyl-tRNA synthetase: GluRS-m (126382101); bifunctional glutamyl/prolyl-tRNA synthetase: GluProRS (126375192).
* Uroporphyrinogen I => Coproporphyrinogen I. Uroporphyrinogen I <=> Coproporphyrinogen I + 4 CO2 (R04972, EC 4.1.1.37). Catalysed by uroporphyrinogen decarboxylase: Urod.
* Heme <=> Biliverdin + Fe2+. Heme + 3 [Reduced NADPH---hemoprotein reductase] + 3 Oxygen <=> Biliverdin + CO + Fe2+ + 3 [Oxidized NADPH---hemoprotein reductase] + 3 H2O (R00311, EC 1.14.14.18). Catalysed by heme oxygenase 2: Ho (126377596).
* Fe2+ => Fe3+. Oxygen + 4 Fe2+ + 4 H+ <=> 4 Fe3+ + 2 H2O (R00078, EC 1.16.3.1). Catalysed by ferritin heavy chain: 126366386, Fer1HCH (126378982); frataxin: fh (126369721).
* Biliverdin => Bilirubin. Bilirubin + NAD+ <=> Biliverdin + NADH + H+ (R02391, EC 1.3.1.24). Catalysed by biliverdin reductase / flavin reductase: 126375316.
* Bilirubin => Bilirubin beta-diglucuronide. 2 UDP-glucuronate + Bilirubin <=> 2 UDP + Bilirubin beta-diglucuronide (R02389, EC 2.4.1.17). Catalysed by glucuronosyltransferase: 126367472, 126367477, UGT46A2 (126368415), 126372081, 126372264, UGT44A1 (126373128), 126373134, UGT47A1 (126374794), Ugt2 (126374966), 126377355, 126377363, 126378893, 126380325, 126380326, 126380327, 126380328, 126380329.
* Bilirubin beta-diglucuronide => D-Urobilinogen. Bilirubin beta-diglucuronide + 2 H2O + 3 Reduced acceptor <=> D-Urobilinogen + 2 D-Glucuronate + 3 Acceptor (R04979, EC 3.2.1.31). Catalysed by beta-glucuronidase: 126371802.
* Biliverdin => Bilirubin. Bilirubin + NADP+ <=> Biliverdin + NADPH + H+ (R02393, EC 1.3.1.24). Catalysed by biliverdin reductase / flavin reductase: 126375316.
* Heme => Cytochrome c. Cytochrome c <=> Apocytochrome c + Heme (R02480, EC 4.4.1.17). Catalysed by cytochrome c heme-lyase: Cchl (126366865).
* Heme => Heme O. Heme + H2O + trans,trans-Farnesyl diphosphate <=> Heme O + Diphosphate (R07411, EC 2.5.1.141). Catalysed by heme o synthase: Cox10 (126367343).
* Heme O => Heme A. Heme O + H2O + 2 Acceptor <=> Heme A + 2 Reduced acceptor (R07412, EC 1.17.99.9). Catalysed by heme a synthase: 126371277.

[Modules complete in this genome]
* Heme biosynthesis, animals and fungi, glycine => heme (M00868)
